Organism: Nanobdella aerobiophila, genome GCF_023169545.1 (Other_Archaea); 21 of 67 orthologous groups of one pathway present.

- MiaB, tRNA A37 methylthiotransferase MiaB (COG0621; EC 2.8.4.3): MJ2HA_RS01805 (WP_258393555.1, 429 aa)
  N(6)-dimethylallyladenosine(37) in tRNA + (sulfur carrier)-SH + AH2 + 2 S-adenosyl-L-methionine = 2-methylsulfanyl-N(6)-dimethylallyladenosine(37) in tRNA + (sulfur carrier)-H + 5'-deoxyadenosine + L-methionine + A + S-adenosyl-L-homocysteine + 2 H(+)
- TsaD, tRNA A37 threonylcarbamoyltransferase TsaD (COG0533; EC 2.3.1.234): MJ2HA_RS02090 (WP_258392903.1, 413 aa)
  L-threonylcarbamoyladenylate + adenosine(37) in tRNA = N(6)-L-threonylcarbamoyladenosine(37) in tRNA + AMP + H(+)
- Bud32, tRNA A37 threonylcarbamoyltransferase component Bud32 (COG3642): MJ2HA_RS01655 (WP_258393527.1, 237 aa)
- CCA1, tRNA nucleotidyltransferase (CCA-adding enzyme) (COG1746; EC 2.7.7.72): MJ2HA_RS02575 (WP_258392988.1, 423 aa)
  a tRNA precursor + 2 CTP + ATP = a tRNA with a 3' CCA end + 3 diphosphate
- Gcd14, tRNA A58 N-methylase Trm61 (COG2519; EC 2.1.1.220): MJ2HA_RS01355 (WP_258393474.1, 243 aa)
  adenosine(58) in tRNA + S-adenosyl-L-methionine = N(1)-methyladenosine(58) in tRNA + S-adenosyl-L-homocysteine + H(+)
- SEN2, tRNA splicing endonuclease subunit SEN34 (COG1676; EC 4.6.1.16): MJ2HA_RS02205 (WP_258392924.1, 141 aa)
  pretRNA = a 3'-half-tRNA molecule with a 5'-OH end + a 5'-half-tRNA molecule with a 2',3'-cyclic phosphate end + an intron with a 2',3'-cyclic phosphate and a 5'-hydroxyl terminus
- Tgt, Queuine/archaeosine tRNA-ribosyltransferase (COG0343; EC 2.4.2.29): MJ2HA_RS03585 (WP_258393178.1, 402 aa)
  7-aminomethyl-7-carbaguanine + guanosine(34) in tRNA = 7-aminomethyl-7-carbaguanosine(34) in tRNA + guanine
- TilS, tRNA(Ile)-lysidine synthase TilS/MesJ or tRNA-C32 2-thiocytidine synthase TtcA (COG0037; EC 6.3.4.19;EC 2.8.1.-): MJ2HA_RS02465 (WP_258392967.1, 305 aa)
  cytidine(34) in tRNA(Ile2) + L-lysine + ATP = lysidine(34) in tRNA(Ile2) + AMP + diphosphate + H(+)
- TmcA, tRNA(Met) C34 N-acetyltransferase TmcA (COG1444; EC 2.3.1.193): MJ2HA_RS02265 (WP_258392932.1, 771 aa)
  cytidine(34) in elongator tRNA(Met) + acetyl-CoA + ATP + H2O = N(4)-acetylcytidine(34) in elongator tRNA(Met) + ADP + phosphate + CoA + H(+)
- Trm4, tRNA-C34 or C48 C5-methylase Trm4/Trm9 (COG0144; EC:2.1.1.229;EC 2.1.1.-): MJ2HA_RS02405 (WP_258392956.1, 349 aa)
  5-(carboxymethyl)uridine(34) in tRNA + S-adenosyl-L-methionine = 5-(2-methoxy-2-oxoethyl)uridine(34) in tRNA + S-adenosyl-L-homocysteine
- Trm5, tRNA-G37 N-methylase Trm5 (COG2520; EC 2.1.1.228): MJ2HA_RS00940 (WP_258393399.1, 308 aa)
  guanosine(37) in tRNA + S-adenosyl-L-methionine = N(1)-methylguanosine(37) in tRNA + S-adenosyl-L-homocysteine + H(+)
- TrmA, tRNA/tmRNA/rRNA uracil-C5-methylase, TrmA/RlmC/RlmD family (COG2265; EC 2.1.1.35;EC 2.1.1.189;EC 2.1.1.190): MJ2HA_RS02220 (WP_258392926.1, 389 aa)
  uridine(54) in tRNA + S-adenosyl-L-methionine = 5-methyluridine(54) in tRNA + S-adenosyl-L-homocysteine + H(+); uridine(747) in 23S rRNA + S-adenosyl-L-methionine = 5-methyluridine(747) in 23S rRNA + S-adenosyl-L-homocysteine + H(+); uridine(1939) in 23S rRNA + S-adenosyl-L-methionine = 5-methyluridine(1939) in 23S rRNA + S-adenosyl-L-homocysteine + H(+)
- TrmJ, tRNA-C32,U32 (ribose-2'-O)-methylase TrmJ or a related methyltransferase (COG0565; EC 2.1.1.200): MJ2HA_RS01075 (WP_258393420.1, 238 aa)
  (1) cytidine(32) in tRNA + S-adenosyl-L-methionine = 2'-O-methylcytidine(32) in tRNA + S-adenosyl-L-homocysteine + H(+). (2) uridine(32) in tRNA + S-adenosyl-L-methionine = 2'-O-methyluridine(32) in tRNA + S-adenosyl-L-homocysteine + H(+)
- TrmY, tRNA pseudouridine-54 N-methylase (COG1901; EC 2.1.1.257): MJ2HA_RS00360 (WP_258393290.1, 199 aa)
  pseudouridine(54) in tRNA + S-adenosyl-L-methionine = N(1)-methylpseudouridine(54) in tRNA + S-adenosyl-L-homocysteine + H(+)
- Trm1, tRNA-G26 N,N-dimethylase Trm1 (COG1867; EC 2.1.1.216): MJ2HA_RS01060 (WP_258393417.1, 360 aa)
  guanosine(26) in tRNA + 2 S-adenosyl-L-methionine = N(2)-dimethylguanosine(26) in tRNA + 2 S-adenosyl-L-homocysteine + 2 H(+)
- Trm10, tRNA (A,G)9-N-methylase TRM10 (COG2419; EC 2.1.1.218): MJ2HA_RS02985 (WP_258393065.1, 249 aa)
  adenosine(9) in tRNA + S-adenosyl-L-methionine = N(1)-methyladenosine(9) in tRNA + S-adenosyl-L-homocysteine + H(+)
- TruA, tRNA-U38,U39,U40 pseudouridine synthase TruA (COG0101; EC 5.4.99.12): MJ2HA_RS00700 (WP_258393354.1, 253 aa)
  uridine(38/39/40) in tRNA = pseudouridine(38/39/40) in tRNA
- TruB, tRNA-U55 pseudouridine synthase TruB (COG0130; EC 5.4.99.25): MJ2HA_RS01260 (WP_259369957.1, 352 aa)
  uridine(55) in tRNA = pseudouridine(55) in tRNA
- TruD, tRNA(Glu) U13 pseudouridine synthase TruD (COG0585; EC 5.4.99.27): MJ2HA_RS03325 (WP_258393129.1, 368 aa)
  uridine(13) in tRNA = pseudouridine(13) in tRNA
- Tyw1, Wyosine [tRNA(Phe)-imidazoG37] synthetase (COG0731; EC 4.1.3.44): MJ2HA_RS03005 (WP_258393068.1, 342 aa)
  N(1)-methylguanosine(37) in tRNA(Phe) + pyruvate + S-adenosyl-L-methionine = 4-demethylwyosine(37) in tRNA(Phe) + 5'-deoxyadenosine + L-methionine + CO2 + H2O
- Tyw3, tRNA(Phe) wybutosine-synthesizing methylase Tyw3 (COG1590; EC 2.1.1.282): MJ2HA_RS00255 (WP_258393272.1, 198 aa)
  4-demethyl-7-[(3S)-3-amino-3-carboxypropyl]wyosine(37) in tRNA(Phe) + S-adenosyl-L-methionine = 7-[(3S)-3-amino-3-carboxypropyl]wyosine(37) in tRNA(Phe) + S-adenosyl-L-homocysteine + H(+)
Not found in this genome: DusA (COG0042), MiaA (COG0324), MiaE (COG4445), TsaB (COG1214), TsaC (COG0009), TsaE (COG0802), TcdA (COG1179), Pcc1 (COG2892), Trm11 (COG1041), TrmB (COG0220), TrmD (COG0336), MnmA (COG0482), MnmC (COG4121), MnmE (COG0486), MnmG (COG0445), PcnB (COG0617), QueA (COG0809), QueC (COG0603), QueD (COG0720), QueE (COG0602), QueFC (COG0780), QueG (COG1600), Cgi121 (COG1617), Pus10 (COG1258), SelU (COG2603), SpoU (COG0566), TadA (COG0590), Tan1 (COG1818), RluF (COG1187), Thg1 (COG4021), TiaS (COG1571), TmcAL (COG1323), Trl1 (COG5324), Trm7 (COG0293), TrmFO (COG1206), Dcm (COG0270), CmoB (COG0500), CmoM (COG2227), TapT (COG1187), TrmK (COG2384), TrmL (COG0219), TrmN6 (COG4123), TrmO (COG1720), TrmR (COG4122), Trm14 (COG0116),  (COG2117)

Pathway or system: tRNA modification.
